L-tyrosine biosynthesis in Nocardioides lianchengensis

Class: Amino-acid biosynthesis. Proteins placed by automatic annotation (unreviewed entries).

Sub-pathway: (4-hydroxyphenyl)pyruvate from prephenate (NAD(+) route)
Step 1 of 1: prephenate dehydrogenase (EC 1.3.1.12). Genes: SAMN05421872_11726 (A0A1G7B4H9)
  prephenate + NAD(+) = 3-(4-hydroxyphenyl)pyruvate + CO2 + NADH [RHEA:13869]
